Isopentenyl diphosphate biosynthesis via DXP pathway in Variimorphobacter saccharofermentans

Class: Isoprenoid biosynthesis. Proteins placed by automatic annotation (unreviewed entries).

Sub-pathway: isopentenyl diphosphate from 1-deoxy-D-xylulose 5-phosphate
Step 1 of 6: 1-deoxy-D-xylulose-5-phosphate reductoisomerase (EC 1.1.1.267). Genes: dxr (H0486_08035, A0A839JZL7)
  2-C-methyl-D-erythritol 4-phosphate + NADP(+) = 1-deoxy-D-xylulose 5-phosphate + NADPH + H(+) [RHEA:13717]
Step 2 of 6: 2-C-methyl-D-erythritol 4-phosphate cytidylyltransferase (EC 2.7.7.60). Genes: ispD (H0486_01590, A0A839JWG7)
  2-C-methyl-D-erythritol 4-phosphate + CTP + H(+) = 4-CDP-2-C-methyl-D-erythritol + diphosphate [RHEA:13429]
Step 3 of 6: 4-(cytidine 5'-diphospho)-2-C-methyl-D-erythritol kinase (EC 2.7.1.148). Genes: ispE (H0486_00375, A0A839JV33)
  4-CDP-2-C-methyl-D-erythritol + ATP = 4-CDP-2-C-methyl-D-erythritol 2-phosphate + ADP + H(+) [RHEA:18437]
Step 4 of 6: 2-C-methyl-D-erythritol 2,4-cyclodiphosphate synthase (EC 4.6.1.12). Genes: ispF (H0486_13020, A0A839K1L9)
  4-CDP-2-C-methyl-D-erythritol 2-phosphate = 2-C-methyl-D-erythritol 2,4-cyclic diphosphate + CMP [RHEA:23864]
Step 5 of 6: (E)-4-hydroxy-3-methylbut-2-enyl-diphosphate synthase (flavodoxin) (EC 1.17.7.3). Genes: ispG (H0486_08045, A0A839JZL8)
  (2E)-4-hydroxy-3-methylbut-2-enyl diphosphate + oxidized [flavodoxin] + H2O + 2 H(+) = 2-C-methyl-D-erythritol 2,4-cyclic diphosphate + reduced [flavodoxin] [RHEA:43604]
Step 6 of 6: 4-hydroxy-3-methylbut-2-enyl diphosphate reductase (EC 1.17.7.4). Genes: ispH (H0486_09075, A0A839K202)
  isopentenyl diphosphate + 2 oxidized [2Fe-2S]-[ferredoxin] + H2O = (2E)-4-hydroxy-3-methylbut-2-enyl diphosphate + 2 reduced [2Fe-2S]-[ferredoxin] + 2 H(+) [RHEA:24488]
  dimethylallyl diphosphate + 2 oxidized [2Fe-2S]-[ferredoxin] + H2O = (2E)-4-hydroxy-3-methylbut-2-enyl diphosphate + 2 reduced [2Fe-2S]-[ferredoxin] + 2 H(+) [RHEA:24825]
